Organism: Lentilactobacillus buchneri subsp. silagei CD034. Proteins placed by automatic annotation (unreviewed entries).

Member: maltose epimerase (EC 5.1.3.21). Genes: aep1 (LBUCD034_2202, J9W4B6)
  alpha-maltose = beta-maltose [RHEA:21228]

Pathway: hexose metabolism (carbohydrate metabolism) in Lentilactobacillus buchneri subsp. silagei CD034.
